Gut microbiome atlas model msp_1357: Glycerolipid metabolism
Organism: unclassified Clostridiales (metagenomic species pangenome msp_1357)
9 reactions.
The model file names no subsystems; reactions are grouped by the subsystem or pathway that their identifiers have in BiGG, VMH, KEGG or MetaCyc, so a group may be only a fragment of its pathway.

- NADH + H+ + Glycerone => NAD + Glycerol in the cytosol. Glycerol:NAD+ oxidoreductase (EC 1.1.1.6), no gene assigned.
- NADH + H+ + D-Glyceraldehyde => NAD + Glycerol in the cytosol. Glycerol:NAD+ oxidoreductase (EC 1.1.1.1, 1.1.1.2, 1.1.1.21, 1.1.1.72), no gene assigned.
- NADPH + H+ + D-Glyceraldehyde => NADP + Glycerol in the cytosol. Glycerol:NADP+ oxidoreductase (EC 1.1.1.1, 1.1.1.2, 1.1.1.21, 1.1.1.72), no gene assigned.
- H2O + NAD + D-Glyceraldehyde => NADH + 2 H+ + Glycerate in the cytosol. D-Glyceraldehyde:NAD+ oxidoreductase (EC 1.2.1.3), no gene assigned.
- NADH + H+ + 3-Hydroxypropanal => NAD + 1,3-Propanediol in the cytosol. propane-1,3-diol:NAD+ 1-oxidoreductase (EC 1.1.1.202), no gene assigned.
- Glycerol-3-phosphate + Acyl-CoA => CoA + 1-Acyl-sn-glycerol 3-phosphate in the cytosol. acyl-CoA:sn-glycerol-3-phosphate 1-O-acyltransferase (EC 2.3.1.15), no gene assigned.
- 1-Acyl-sn-glycerol 3-phosphate + Acyl-CoA => CoA + 1,2-diacyl-sn-glycerol 3-phosphate in the cytosol. 1-acylglycerol-3-phosphate O-acyltransferase (EC 2.3.1.51), no gene assigned.
- ATP + 1,2-Diacyl-sn-glycerol => ADP + 1,2-diacyl-sn-glycerol 3-phosphate in the cytosol. ATP:1,2-diacylglycerol 3-phosphotransferase (EC 2.7.1.107), no gene assigned.
- UDP-glucose + 1,2-Diacyl-sn-glycerol <=> UDP + Glcbeta1->3acyl2Gro in the cytosol. UDPglucose:1,2-diacylglycerol 3-D-glucosyltransferase (EC 2.4.1.157), no gene assigned.